Organism: Saccharum spontaneum
Source: MapMan bin assignment (PLAZA 5.0)

Genes assigned to this bin (11):
Sspon.02G0016350-1A, Sspon.02G0016350-2C, Sspon.03G0026220-1B, Sspon.03G0026220-2C, Sspon.05G0017710-1P, Sspon.05G0017710-2B, Sspon.05G0017710-3C, Sspon.05G0017710-4D, Sspon.07G0024180-1B, Sspon.07G0024180-2C, Sspon.07G0024180-3D

MapMan bin: Coenzyme metabolism > NAD/NADP biosynthesis > NAD kinase
Identifier: 7.9.5
Parent bin: Coenzyme metabolism > NAD/NADP biosynthesis
